Pathway: Pyruvate metabolism - Natrialba magadii
KEGG pathway nmg00620
Organism: Natrialba magadii (Prokaryotes > Archaea > Methanobacteriota > Natrialba)
Projected from a reference pathway through KEGG orthologs, so not all of it need apply to this organism.
Class: Metabolism > Carbohydrate metabolism

## Pyruvate oxidation, pyruvate => acetyl-CoA (module M00307, complete in this genome)
1. Pyruvate + Thiamin diphosphate => 2-(alpha-Hydroxyethyl)thiamine diphosphate. Pyruvate + Thiamin diphosphate <=> 2-(alpha-Hydroxyethyl)thiamine diphosphate + CO2 (R00014, EC 1.2.4.1). Catalysed by pyruvate dehydrogenase E1 component subunit alpha: oxdhA1 (Nmag_1668), oxdhA2 (Nmag_3894); pyruvate dehydrogenase E1 component subunit beta: oxdhB1 (Nmag_1667), oxdhB2 (Nmag_3895).
2. 2-(alpha-Hydroxyethyl)thiamine diphosphate + Enzyme N6-(lipoyl)lysine <=> [Dihydrolipoyllysine-residue acetyltransferase] S-acetyldihydrolipoyllysine + Thiamin diphosphate (R03270, EC 1.2.4.1). Catalysed by pyruvate dehydrogenase E1 component subunit alpha: oxdhA1, oxdhA2; pyruvate dehydrogenase E1 component subunit beta: oxdhB1, oxdhB2.
3. [Dihydrolipoyllysine-residue acetyltransferase] S-acetyldihydrolipoyllysine <=> Acetyl-CoA + Enzyme N6-(dihydrolipoyl)lysine. Acetyl-CoA + Enzyme N6-(dihydrolipoyl)lysine <=> CoA + [Dihydrolipoyllysine-residue acetyltransferase] S-acetyldihydrolipoyllysine (R02569, EC 2.3.1.12). Catalysed by pyruvate dehydrogenase E2 component (dihydrolipoyllysine-residue acetyltransferase): dsa1 (Nmag_1666).
- Alternative to steps 1-3: Pyruvate => Acetyl-CoA. Pyruvate + CoA + NAD+ <=> Acetyl-CoA + CO2 + NADH + H+ (R00209, EC 1.2.1.104). Catalysed by pyruvate dehydrogenase E1 component subunit alpha: oxdhA1, oxdhA2; pyruvate dehydrogenase E1 component subunit beta: oxdhB1, oxdhB2; dihydrolipoyl dehydrogenase: lpdA1 (Nmag_1665); pyruvate dehydrogenase E2 component (dihydrolipoyllysine-residue acetyltransferase): dsa1. Alternatively: 2 Reduced ferredoxin + Acetyl-CoA + CO2 + 2 H+ <=> 2 Oxidized ferredoxin + Pyruvate + CoA (R01196, EC 1.2.7.1, 1.2.7.11). Catalysed by pyruvate ferredoxin oxidoreductase alpha subunit: porA (Nmag_2383); pyruvate ferredoxin oxidoreductase beta subunit: porB (Nmag_2382); 2-oxoglutarate/2-oxoacid ferredoxin oxidoreductase subunit alpha: korA (Nmag_0550); 2-oxoglutarate/2-oxoacid ferredoxin oxidoreductase subunit beta: korB (Nmag_0549).
4. Enzyme N6-(dihydrolipoyl)lysine <=> Enzyme N6-(lipoyl)lysine. Enzyme N6-(dihydrolipoyl)lysine + NAD+ <=> Enzyme N6-(lipoyl)lysine + NADH + H+ (R07618, EC 1.8.1.4). Catalysed by dihydrolipoyl dehydrogenase: lpdA1.

## CAM (Crassulacean acid metabolism), dark (module M00168, complete in this genome)
1. Phosphoenolpyruvate + CO2 => Oxaloacetate. Orthophosphate + Oxaloacetate <=> H2O + Phosphoenolpyruvate + CO2 (R00345, EC 4.1.1.31). Catalysed by phosphoenolpyruvate carboxylase: ppc (Nmag_0472).
2. Oxaloacetate <=> (S)-Malate. (S)-Malate + NAD+ <=> Oxaloacetate + NADH + H+ (R00342, EC 1.1.1.37). Catalysed by malate dehydrogenase: mdh (Nmag_1974).

## Further reactions
- (S)-Malate <=> Pyruvate + CO2. (S)-Malate + NADP+ <=> Pyruvate + CO2 + NADPH + H+ (R00216, EC 1.1.1.40). Catalysed by malate dehydrogenase (oxaloacetate-decarboxylating)(NADP+): maeB (Nmag_0500).
- Pyruvate <=> Phosphoenolpyruvate. ATP + Pyruvate + H2O <=> AMP + Phosphoenolpyruvate + Orthophosphate (R00199, EC 2.7.9.2). Catalysed by pyruvate, water dikinase: ppsA1 (Nmag_2598), ppsA2 (Nmag_3829).
- Phosphoenolpyruvate => Pyruvate. ATP + Pyruvate <=> ADP + Phosphoenolpyruvate (R00200, EC 2.7.1.40). Catalysed by pyruvate kinase: pykA (Nmag_2605).
- Acetyl phosphate => Acetate. Acetyl phosphate + H2O <=> Acetate + Orthophosphate (R00317, EC 3.6.1.7). Catalysed by acylphosphatase: acyP (Nmag_0520).
- Acetate <=> Acetyl-CoA. ATP + Acetate + CoA <=> ADP + Acetyl-CoA + Orthophosphate (R00229, EC 6.2.1.13). Catalysed by acetate---CoA ligase (ADP-forming): acdA (Nmag_3477).
- Acetate <=> Acetyl adenylate. ATP + Acetate <=> Diphosphate + Acetyl adenylate (R00316, EC 6.2.1.1). Catalysed by acetyl-CoA synthetase: acs7 (Nmag_0837), acs1 (Nmag_2583), acs4 (Nmag_3167), acs5 (Nmag_3169).
- Acetyl adenylate <=> Acetyl-CoA. Acetyl adenylate + CoA <=> AMP + Acetyl-CoA (R00236, EC 6.2.1.1). Catalysed by acetyl-CoA synthetase: acs7, acs1, acs4, acs5.
- Acetyl-CoA => Acetoacetyl-CoA. 2 Acetyl-CoA <=> CoA + Acetoacetyl-CoA (R00238, EC 2.3.1.9). Catalysed by acetyl-CoA C-acetyltransferase: acaB4 (Nmag_0596), acaB1 (Nmag_2477), acaB6 (Nmag_3319), Nmag_3931, acaB5 (Nmag_4020).
- Acetyl-CoA => Malonyl-CoA. ATP + Acetyl-CoA + HCO3- <=> ADP + Orthophosphate + Malonyl-CoA (R00742, EC 6.4.1.2). Catalysed by acetyl-CoA carboxylase biotin carboxyl carrier protein: Nmag_4041; acetyl-CoA/propionyl-CoA/long-chain acyl-CoA carboxylase, biotin carboxylase, biotin carboxyl carrier protein: pccA1 (Nmag_2123), pccA2 (Nmag_3094), pccA3 (Nmag_4033).
- Acetyl-CoA => alpha-Isopropylmalate. alpha-Isopropylmalate + CoA <=> Acetyl-CoA + 3-Methyl-2-oxobutanoic acid + H2O (R01213, EC 2.3.3.13). Catalysed by 2-isopropylmalate synthase: leuA1 (Nmag_0906).
- (R)-Lactate => Pyruvate. (R)-Lactate + 2 Ferricytochrome c <=> Pyruvate + 2 Ferrocytochrome c + 2 H+ (R00197, EC 1.1.2.4). Catalysed by D-lactate dehydrogenase (cytochrome): Nmag_0540, Nmag_1997, Nmag_3935.
- Oxaloacetate <=> Phosphoenolpyruvate. ATP + Oxaloacetate <=> ADP + Phosphoenolpyruvate + CO2 (R00341, EC 4.1.1.49). Catalysed by phosphoenolpyruvate carboxykinase (ATP): Nmag_3507.
- Phosphoenolpyruvate => Pyruvate. Nucleoside triphosphate + Pyruvate <=> NDP + Phosphoenolpyruvate (R02320, EC 2.7.1.40). Catalysed by pyruvate kinase: pykA.
- (S)-Malate <=> Fumarate. (S)-Malate <=> Fumarate + H2O (R01082, EC 4.2.1.2). Catalysed by fumarate hydratase, class II: fumC (Nmag_3595).
- Acetaldehyde <=> Acetate. Acetaldehyde + NAD+ + H2O <=> Acetate + NADH + H+ (R00710, EC 1.2.1.3). Catalysed by aldehyde dehydrogenase (NAD+): Nmag_0807, Nmag_2155, Nmag_2331, Nmag_2465, Nmag_2918, Nmag_3838, Nmag_4055.
- Ethanol <=> Acetaldehyde. Ethanol + NAD+ <=> Acetaldehyde + NADH + H+ (R00754, EC 1.1.1.1). Catalysed by alcohol dehydrogenase: adh1 (Nmag_0345), adh2 (Nmag_3786).
- (R)-S-Lactoylglutathione => (R)-Lactate. (R)-S-Lactoylglutathione + H2O <=> Glutathione + (R)-Lactate (R01736, EC 3.1.2.6). Catalysed by hydroxyacylglutathione hydrolase: Nmag_0463, Nmag_1442.
- (R)-S-Lactoylglutathione <=> Methylglyoxal. (R)-S-Lactoylglutathione <=> Glutathione + Methylglyoxal (R02530, EC 4.4.1.5). Catalysed by lactoylglutathione lyase: Nmag_1183, Nmag_1477.
- Ethanol <=> Acetaldehyde. Ethanol + 2 Ferricytochrome c <=> 2 Ferrocytochrome c + Acetaldehyde + 2 H+ (R05198, EC 1.1.2.8). Catalysed by alcohol dehydrogenase (cytochrome c): Nmag_0742.

## Compounds on the reference map, across all species
Pyruvate; Acetyl-CoA; Acetate; Oxaloacetate; Succinate; Formate; Thiamin diphosphate; Phosphoenolpyruvate; Malonyl-CoA; Acetaldehyde; Fumarate; (S)-Malate; (S)-Lactate; Acetyl phosphate; (R)-Lactate; Acetoacetyl-CoA; (S)-Lactaldehyde; Ethanol; Methylglyoxal; (R)-Lactaldehyde; (R)-2-Hydroxybutane-1,2,4-tricarboxylate; (R)-2-Ethylmalate; alpha-Isopropylmalate; Acetylenedicarboxylate; (R)-S-Lactoylglutathione; 2-Hydroxyethylenedicarboxylate; 2-(alpha-Hydroxyethyl)thiamine diphosphate; Acetyl adenylate; 2-Propylmalate; Enzyme N6-(lipoyl)lysine; Enzyme N6-(dihydrolipoyl)lysine; [Dihydrolipoyllysine-residue acetyltransferase] S-acetyldihydrolipoyllysine

## Modules complete in this genome
- CAM (Crassulacean acid metabolism), dark (M00168)
- Pyruvate oxidation, pyruvate => acetyl-CoA (M00307)

## Related pathways
- Glycolysis / Gluconeogenesis; Citrate cycle (TCA cycle); Fatty acid biosynthesis; Alanine, aspartate and glutamate metabolism; Glycine, serine and threonine metabolism; Valine, leucine and isoleucine biosynthesis; Lysine biosynthesis; Glyoxylate and dicarboxylate metabolism; Propanoate metabolism; Butanoate metabolism; Nicotinate and nicotinamide metabolism
